# Pentose phosphate pathway - Nocardiopsis alba
KEGG pathway nal00030
Organism: Nocardiopsis alba (Prokaryotes > Bacteria > Actinomycetota > Nocardiopsis)
Projected from a reference pathway through KEGG orthologs, so not all of it need apply to this organism.
Only part of this genome's gene assignments is listed here.
Class: Metabolism > Carbohydrate metabolism

Pentose phosphate pathway, non-oxidative phase, fructose-6P => ribose-5P (module M00007, complete in this genome)
1) D-Fructose 6-phosphate + D-Glyceraldehyde 3-phosphate <=> D-Erythrose 4-phosphate + D-Xylulose 5-phosphate (R01067, EC 2.2.1.1). Catalysed by transketolase: B005_1173, tkt (B005_5520).
2) D-Erythrose 4-phosphate + D-Fructose 6-phosphate <=> Sedoheptulose 7-phosphate + D-Glyceraldehyde 3-phosphate. Sedoheptulose 7-phosphate + D-Glyceraldehyde 3-phosphate <=> D-Erythrose 4-phosphate + D-Fructose 6-phosphate (R08575, EC 2.2.1.2). Catalysed by transaldolase: tal (B005_5521).
3) Sedoheptulose 7-phosphate + D-Glyceraldehyde 3-phosphate <=> D-Ribose 5-phosphate + D-Xylulose 5-phosphate (R01641, EC 2.2.1.1). Catalysed by transketolase: B005_1173, tkt.
4) D-Xylulose 5-phosphate <=> D-Ribulose 5-phosphate. D-Ribulose 5-phosphate <=> D-Xylulose 5-phosphate (R01529, EC 5.1.3.1). Catalysed by ribulose-phosphate 3-epimerase: rpe (B005_3761).
5) D-Ribulose 5-phosphate <=> D-Ribose 5-phosphate. D-Ribose 5-phosphate <=> D-Ribulose 5-phosphate (R01056, EC 5.3.1.6). Catalysed by ribose 5-phosphate isomerase B: rpiB (B005_0515).

Entner-Doudoroff pathway, glucose-6P => glyceraldehyde-3P + pyruvate (module M00008, complete in this genome)
1) beta-D-Glucose 6-phosphate => D-Glucono-1,5-lactone 6-phosphate. Reaction R02736.
2) D-Glucono-1,5-lactone 6-phosphate => 6-Phospho-D-gluconate. D-Glucono-1,5-lactone 6-phosphate + H2O <=> 6-Phospho-D-gluconate (R02035, EC 3.1.1.31). Catalysed by 6-phosphogluconolactonase: pgl (B005_5524).
3) 6-Phospho-D-gluconate => 2-Dehydro-3-deoxy-6-phospho-D-gluconate. 6-Phospho-D-gluconate <=> 2-Dehydro-3-deoxy-6-phospho-D-gluconate + H2O (R02036, EC 4.2.1.12). Catalysed by phosphogluconate dehydratase: edd (B005_2133).
4) 2-Dehydro-3-deoxy-6-phospho-D-gluconate <=> D-Glyceraldehyde 3-phosphate + Pyruvate (R05605, EC 4.1.2.14). Catalysed by 2-dehydro-3-deoxyphosphogluconate aldolase / (4S)-4-hydroxy-2-oxoglutarate aldolase: eda (B005_2134).

Pentose phosphate pathway (Pentose phosphate cycle) (module M00004, partly present)
1) beta-D-Glucose 6-phosphate => D-Glucono-1,5-lactone 6-phosphate. Reaction R02736 or R10907.
2) D-Glucono-1,5-lactone 6-phosphate => 6-Phospho-D-gluconate. Reaction R02035 (pgl), as in step 2 of module M00008.
3) 6-Phospho-D-gluconate => D-Ribulose 5-phosphate. 6-Phospho-D-gluconate + NADP+ <=> D-Ribulose 5-phosphate + CO2 + NADPH + H+ (R01528, EC 1.1.1.44). Catalysed by 6-phosphogluconate dehydrogenase: gnd (B005_1964). Alternatively: 6-Phospho-D-gluconate + NAD+ <=> D-Ribulose 5-phosphate + CO2 + NADH + H+ (R10221, EC 1.1.1.343). Catalysed by 6-phosphogluconate dehydrogenase: gnd.
4) D-Ribulose 5-phosphate <=> D-Xylulose 5-phosphate. Reaction R01529 (rpe), as in step 4 of module M00007.
5) From the product of step 3: D-Ribulose 5-phosphate <=> D-Ribose 5-phosphate. Reaction R01056 (rpiB), as in step 5 of module M00007.
6) D-Ribose 5-phosphate + D-Xylulose 5-phosphate <=> Sedoheptulose 7-phosphate + D-Glyceraldehyde 3-phosphate. Reaction R01641 (B005_1173, tkt), as in step 3 of module M00007.
7) Sedoheptulose 7-phosphate + D-Glyceraldehyde 3-phosphate <=> D-Erythrose 4-phosphate + D-Fructose 6-phosphate. Reaction R08575 (tal), as in step 2 of module M00007.
8) D-Erythrose 4-phosphate + D-Xylulose 5-phosphate <=> D-Fructose 6-phosphate + D-Glyceraldehyde 3-phosphate. Reaction R01067 (B005_1173, tkt), as in step 1 of module M00007.
9) D-Fructose 6-phosphate <=> alpha-D-Glucose 6-phosphate. alpha-D-Glucose 6-phosphate <=> D-Fructose 6-phosphate (R13199, EC 5.3.1.9). Catalysed by glucose-6-phosphate isomerase: pgi (B005_5260).
10) alpha-D-Glucose 6-phosphate <=> beta-D-Glucose 6-phosphate (R02739, EC 5.3.1.9). Catalysed by glucose-6-phosphate isomerase: pgi.

Formaldehyde assimilation, ribulose monophosphate pathway (module M00345, partly present)
1) D-Ribulose 5-phosphate + Formaldehyde <=> D-arabino-Hex-3-ulose 6-phosphate. Reaction R05338.
2) D-arabino-Hex-3-ulose 6-phosphate <=> D-Fructose 6-phosphate. Reaction R05339.
3) D-Fructose 6-phosphate => D-Fructose 1,6-bisphosphate. ATP + D-Fructose 6-phosphate <=> ADP + D-Fructose 1,6-bisphosphate (R00756, EC 2.7.1.11). Catalysed by ATP-dependent phosphofructokinase / diphosphate-dependent phosphofructokinase: pfkA1 (B005_0080).
4) D-Fructose 1,6-bisphosphate <=> D-Glyceraldehyde 3-phosphate. D-Fructose 1,6-bisphosphate <=> Glycerone phosphate + D-Glyceraldehyde 3-phosphate (R01068, EC 4.1.2.13). Catalysed by fructose-bisphosphate aldolase, class II: fbaA (B005_2229).

Further reactions
  D-Ribose 5-phosphate <=> 5-Phospho-alpha-D-ribose 1-diphosphate. ATP + D-Ribose 5-phosphate <=> AMP + 5-Phospho-alpha-D-ribose 1-diphosphate (R01049, EC 2.7.6.1). Catalysed by ribose-phosphate pyrophosphokinase: prs (B005_1153).
  2-Dehydro-3-deoxy-D-gluconate => 2-Dehydro-3-deoxy-6-phospho-D-gluconate. ATP + 2-Dehydro-3-deoxy-D-gluconate <=> ADP + 2-Dehydro-3-deoxy-6-phospho-D-gluconate (R01541, EC 2.7.1.45). Catalysed by 2-dehydro-3-deoxygluconokinase: B005_5105.
  D-Fructose 6-phosphate <=> D-Fructose 1,6-bisphosphate. Diphosphate + D-Fructose 6-phosphate <=> Orthophosphate + D-Fructose 1,6-bisphosphate (R00764, EC 2.7.1.90). Catalysed by ATP-dependent phosphofructokinase / diphosphate-dependent phosphofructokinase: pfkA1.
  D-Fructose 1,6-bisphosphate => D-Fructose 6-phosphate. D-Fructose 1,6-bisphosphate + H2O <=> D-Fructose 6-phosphate + Orthophosphate (R00762, EC 3.1.3.11). Catalysed by fructose-1,6-bisphosphatase II: glpX (B005_2914).
  alpha-D-Glucose 6-phosphate <=> beta-D-Fructose 6-phosphate (R02740, EC 5.3.1.9). Catalysed by glucose-6-phosphate isomerase: pgi.
  D-Gluconic acid => 6-Phospho-D-gluconate. ATP + D-Gluconic acid <=> ADP + 6-Phospho-D-gluconate (R01737, EC 2.7.1.12). Catalysed by gluconokinase: B005_0792.
  D-Ribose <=> D-Ribose 5-phosphate. ATP + D-Ribose <=> ADP + D-Ribose 5-phosphate (R01051, EC 2.7.1.15). Catalysed by ribokinase: rbsK (B005_1313).
  2-Deoxy-D-ribose 5-phosphate <=> D-Glyceraldehyde 3-phosphate. 2-Deoxy-D-ribose 5-phosphate <=> D-Glyceraldehyde 3-phosphate + Acetaldehyde (R01066, EC 4.1.2.4). Catalysed by deoxyribose-phosphate aldolase: deoC (B005_0206).
  Deoxyribose <=> 2-Deoxy-D-ribose 5-phosphate. 2-Deoxy-D-ribose 5-phosphate + ADP <=> Deoxyribose + ATP (R02750, EC 2.7.1.15). Catalysed by ribokinase: rbsK.

Modules complete in this genome
  PRPP biosynthesis, ribose-5P => PRPP (M00005)
  Pentose phosphate pathway, non-oxidative phase, fructose-6P => ribose-5P (M00007)
  Entner-Doudoroff pathway, glucose-6P => glyceraldehyde-3P + pyruvate (M00008)
